# Glycolysis / Gluconeogenesis - Streptomyces nigra
KEGG pathway snz00010
Organism: Streptomyces nigra (Prokaryotes > Bacteria > Actinomycetota > Streptomyces)
The steps and any description are KEGG's general ones. This genome's genes are matched to them by orthology.
Only part of this genome's gene assignments is listed here.
Class: Metabolism > Carbohydrate metabolism

Glycolysis (Embden-Meyerhof pathway), glucose => pyruvate (module M00001, complete in this genome):
1. alpha-D-Glucose => alpha-D-Glucose 6-phosphate. ATP + alpha-D-Glucose <=> ADP + alpha-D-Glucose 6-phosphate (R01786, EC 2.7.1.2). Catalysed by glucokinase: DC008_03555, DC008_09030, DC008_15485, DC008_28090. Alternatively: Polyphosphate + alpha-D-Glucose <=> Polyphosphate + alpha-D-Glucose 6-phosphate (R02189, EC 2.7.1.63). Catalysed by polyphosphate glucokinase: DC008_22485.
2. alpha-D-Glucose 6-phosphate <=> D-Fructose 6-phosphate (R13199, EC 5.3.1.9). Catalysed by glucose-6-phosphate isomerase: DC008_07965, DC008_29110.
3. D-Fructose 6-phosphate => D-Fructose 1,6-bisphosphate. ATP + D-Fructose 6-phosphate <=> ADP + D-Fructose 1,6-bisphosphate (R00756, EC 2.7.1.11). Catalysed by ATP-dependent phosphofructokinase / diphosphate-dependent phosphofructokinase: DC008_04275, DC008_08995, DC008_24325.
4. D-Fructose 1,6-bisphosphate <=> Glycerone phosphate + D-Glyceraldehyde 3-phosphate (R01068, EC 4.1.2.13). Catalysed by fructose-bisphosphate aldolase, class II: DC008_03325, DC008_18570.
5. Glycerone phosphate <=> D-Glyceraldehyde 3-phosphate. D-Glyceraldehyde 3-phosphate <=> Glycerone phosphate (R01015, EC 5.3.1.1). Catalysed by triosephosphate isomerase (TIM): DC008_07985.
6. D-Glyceraldehyde 3-phosphate <=> 3-Phospho-D-glyceroyl phosphate. D-Glyceraldehyde 3-phosphate + Orthophosphate + NAD+ <=> 3-Phospho-D-glyceroyl phosphate + NADH + H+ (R01061, EC 1.2.1.12). Catalysed by glyceraldehyde 3-phosphate dehydrogenase (phosphorylating): gap (DC008_00460), DC008_03080, gap (DC008_07995), gap (DC008_33495).
7. 3-Phospho-D-glyceroyl phosphate <=> 3-Phospho-D-glycerate. ATP + 3-Phospho-D-glycerate <=> ADP + 3-Phospho-D-glyceroyl phosphate (R01512, EC 2.7.2.3). Catalysed by phosphoglycerate kinase: pgk (DC008_07990).
8. 3-Phospho-D-glycerate <=> 2-Phospho-D-glycerate. 2-Phospho-D-glycerate <=> 3-Phospho-D-glycerate (R01518, EC 5.4.2.11). Catalysed by 2,3-bisphosphoglycerate-dependent phosphoglycerate mutase: DC008_15765.
9. 2-Phospho-D-glycerate <=> Phosphoenolpyruvate. 2-Phospho-D-glycerate <=> Phosphoenolpyruvate + H2O (R00658, EC 4.2.1.11). Catalysed by enolase 1/2/3: DC008_14005.
10. Phosphoenolpyruvate => Pyruvate. ATP + Pyruvate <=> ADP + Phosphoenolpyruvate (R00200, EC 2.7.1.40). Catalysed by pyruvate kinase: pyk (DC008_08380), pyk (DC008_24310).

Gluconeogenesis, oxaloacetate => fructose-6P (module M00003, complete in this genome):
1. Oxaloacetate => Phosphoenolpyruvate. GTP + Oxaloacetate <=> GDP + Phosphoenolpyruvate + CO2 (R00431, EC 4.1.1.32). Catalysed by phosphoenolpyruvate carboxykinase (GTP): DC008_22190. Alternatively: ITP + Oxaloacetate <=> IDP + Phosphoenolpyruvate + CO2 (R00726, EC 4.1.1.32). Catalysed by phosphoenolpyruvate carboxykinase (GTP): DC008_22190.
2. Phosphoenolpyruvate <=> 2-Phospho-D-glycerate. Reaction R00658 (DC008_14005), as in step 9 of module M00001.
3. 2-Phospho-D-glycerate <=> 3-Phospho-D-glycerate. Reaction R01518 (DC008_15765), as in step 8 of module M00001.
4. 3-Phospho-D-glycerate <=> 3-Phospho-D-glyceroyl phosphate. Reaction R01512 (pgk), as in step 7 of module M00001.
5. 3-Phospho-D-glyceroyl phosphate <=> D-Glyceraldehyde 3-phosphate. Reaction R01061 (gap, DC008_03080), as in step 6 of module M00001.
6. D-Glyceraldehyde 3-phosphate <=> Glycerone phosphate. Reaction R01015 (DC008_07985), as in step 5 of module M00001.
7. Glycerone phosphate + D-Glyceraldehyde 3-phosphate <=> D-Fructose 1,6-bisphosphate. Reaction R01068 (DC008_03325, DC008_18570), as in step 4 of module M00001.
8. D-Fructose 1,6-bisphosphate => D-Fructose 6-phosphate. D-Fructose 1,6-bisphosphate + H2O <=> D-Fructose 6-phosphate + Orthophosphate (R00762, EC 3.1.3.11). Catalysed by fructose-1,6-bisphosphatase II: glpX (DC008_22455).

Pyruvate oxidation, pyruvate => acetyl-CoA (module M00307, complete in this genome):
1. Pyruvate + Thiamin diphosphate => 2-(alpha-Hydroxyethyl)thiamine diphosphate. Pyruvate + Thiamin diphosphate <=> 2-(alpha-Hydroxyethyl)thiamine diphosphate + CO2 (R00014, EC 1.2.4.1). Catalysed by pyruvate dehydrogenase E1 component: aceE (DC008_09305), aceE (DC008_10130).
2. 2-(alpha-Hydroxyethyl)thiamine diphosphate + Enzyme N6-(lipoyl)lysine <=> [Dihydrolipoyllysine-residue acetyltransferase] S-acetyldihydrolipoyllysine + Thiamin diphosphate (R03270, EC 1.2.4.1). Catalysed by pyruvate dehydrogenase E1 component: aceE.
3. [Dihydrolipoyllysine-residue acetyltransferase] S-acetyldihydrolipoyllysine <=> Acetyl-CoA + Enzyme N6-(dihydrolipoyl)lysine. Acetyl-CoA + Enzyme N6-(dihydrolipoyl)lysine <=> CoA + [Dihydrolipoyllysine-residue acetyltransferase] S-acetyldihydrolipoyllysine (R02569, EC 2.3.1.12). Catalysed by pyruvate dehydrogenase E2 component (dihydrolipoyllysine-residue acetyltransferase): sucB (DC008_09295).
- Alternative to steps 1-3: Pyruvate => Acetyl-CoA. Pyruvate + CoA + NAD+ <=> Acetyl-CoA + CO2 + NADH + H+ (R00209, EC 1.2.1.104). Catalysed by pyruvate dehydrogenase E1 component: aceE; dihydrolipoyl dehydrogenase: lpdA (DC008_03425), lpdA (DC008_09290); pyruvate dehydrogenase E2 component (dihydrolipoyllysine-residue acetyltransferase): sucB. Alternatively: 2 Reduced ferredoxin + Acetyl-CoA + CO2 + 2 H+ <=> 2 Oxidized ferredoxin + Pyruvate + CoA (R01196, EC 1.2.7.11). Catalysed by 2-oxoglutarate/2-oxoacid ferredoxin oxidoreductase subunit alpha: DC008_20365; 2-oxoglutarate/2-oxoacid ferredoxin oxidoreductase subunit beta: DC008_20360.
4. Enzyme N6-(dihydrolipoyl)lysine <=> Enzyme N6-(lipoyl)lysine. Enzyme N6-(dihydrolipoyl)lysine + NAD+ <=> Enzyme N6-(lipoyl)lysine + NADH + H+ (R07618, EC 1.8.1.4). Catalysed by dihydrolipoyl dehydrogenase: lpdA.

Further reactions:
- alpha-D-Glucose <=> beta-D-Glucose (R01602, EC 5.1.3.3). Catalysed by aldose 1-epimerase: DC008_10220, DC008_10305, DC008_18560.
- beta-D-Glucose => beta-D-Glucose 6-phosphate. ATP + beta-D-Glucose <=> ADP + beta-D-Glucose 6-phosphate (R01600, EC 2.7.1.2). Catalysed by glucokinase: DC008_03555, DC008_09030, DC008_15485, DC008_28090.
- beta-D-Glucose => beta-D-Glucose 6-phosphate. Polyphosphate + beta-D-Glucose <=> Polyphosphate + beta-D-Glucose 6-phosphate (R02187, EC 2.7.1.63). Catalysed by polyphosphate glucokinase: DC008_22485.
- alpha-D-Glucose 6-phosphate <=> beta-D-Glucose 6-phosphate (R02739, EC 5.3.1.9). Catalysed by glucose-6-phosphate isomerase: DC008_07965, DC008_29110.
- alpha-D-Glucose 6-phosphate <=> beta-D-Fructose 6-phosphate (R02740, EC 5.3.1.9). Catalysed by glucose-6-phosphate isomerase: DC008_07965, DC008_29110.
- D-Fructose 6-phosphate <=> D-Fructose 1,6-bisphosphate. Diphosphate + D-Fructose 6-phosphate <=> Orthophosphate + D-Fructose 1,6-bisphosphate (R00764, EC 2.7.1.90). Catalysed by ATP-dependent phosphofructokinase / diphosphate-dependent phosphofructokinase: DC008_04275, DC008_08995, DC008_24325.
- Pyruvate <=> Phosphoenolpyruvate. ATP + Pyruvate + Orthophosphate <=> AMP + Phosphoenolpyruvate + Diphosphate (R00206, EC 2.7.9.1). Catalysed by pyruvate, orthophosphate dikinase: DC008_00485, DC008_10615, DC008_28115.
- Acetyl-CoA => Acetate. ATP + Acetate + CoA <=> ADP + Acetyl-CoA + Orthophosphate (R00229, EC 6.2.1.13). Catalysed by acetate---CoA ligase (ADP-forming): DC008_14960.
- Acetate => Acetyl-CoA. ATP + Acetate + CoA <=> AMP + Diphosphate + Acetyl-CoA (R00235, EC 6.2.1.1). Catalysed by acetyl-CoA synthetase: acs (DC008_19100), DC008_27860.
- Acetaldehyde <=> Acetate. Acetaldehyde + NAD+ + H2O <=> Acetate + NADH + H+ (R00710, EC 1.2.1.3). Catalysed by aldehyde dehydrogenase (NAD+): DC008_06630, DC008_09910, DC008_19310, DC008_21915.
- Acetaldehyde <=> Acetate. Acetaldehyde + NADP+ + H2O <=> Acetate + NADPH + H+ (R00711, EC 1.2.1.-). Catalysed by aldehyde dehydrogenase: DC008_04015.
- Ethanol <=> Acetaldehyde. Ethanol + NADP+ <=> Acetaldehyde + NADPH + H+ (R00746, EC 1.1.1.2). Catalysed by alcohol dehydrogenase (NADP+): DC008_22055.
- Ethanol <=> Acetaldehyde. Ethanol + NAD+ <=> Acetaldehyde + NADH + H+ (R00754, EC 1.1.1.1). Catalysed by S-(hydroxymethyl)glutathione dehydrogenase / alcohol dehydrogenase: DC008_06625, DC008_09825; acetaldehyde dehydrogenase / alcohol dehydrogenase: DC008_00500; alcohol dehydrogenase, propanol-preferring: DC008_00430, DC008_01095, DC008_12045, DC008_30700, DC008_31750.
- D-Glucose 1-phosphate <=> alpha-D-Glucose 6-phosphate (R00959, EC 5.4.2.2). Catalysed by phosphoglucomutase: DC008_33070.
- D-Glucose => alpha-D-Glucose 6-phosphate. Protein N(pi)-phospho-L-histidine + D-Glucose <=> Protein histidine + alpha-D-Glucose 6-phosphate (R02738, EC 2.7.1.199). Catalysed by sugar PTS system EIIA component: DC008_04990.
- Salicin => Salicin 6-phosphate. Protein N(pi)-phospho-L-histidine + Salicin <=> Protein histidine + Salicin 6-phosphate (R04394, EC 2.7.1.-). Catalysed by sugar PTS system EIIA component: DC008_04990.
- Salicin 6-phosphate => beta-D-Glucose 6-phosphate. Salicin 6-phosphate + H2O <=> Salicyl alcohol + beta-D-Glucose 6-phosphate (R05134, EC 3.2.1.86). Catalysed by 6-phospho-beta-glucosidase: DC008_11690, DC008_29185.
- Arbutin => Arbutin 6-phosphate. Protein N(pi)-phospho-L-histidine + Arbutin <=> Protein histidine + Arbutin 6-phosphate (R05132, EC 2.7.1.-). Catalysed by sugar PTS system EIIA component: DC008_04990.
- Arbutin 6-phosphate => beta-D-Glucose 6-phosphate. Arbutin 6-phosphate + H2O <=> Hydroquinone + beta-D-Glucose 6-phosphate (R05133, EC 3.2.1.86). Catalysed by 6-phospho-beta-glucosidase: DC008_11690, DC008_29185.

Modules complete in this genome:
- Glycolysis, core module involving three-carbon compounds (M00002)
- Gluconeogenesis, oxaloacetate => fructose-6P (M00003)
- Glycolysis (Embden-Meyerhof pathway), glucose => pyruvate (M00001)
- Pyruvate oxidation, pyruvate => acetyl-CoA (M00307)
